Organism: Miscanthus sinensis
Source: MapMan bin assignment (PLAZA 5.0)

Genes assigned to this bin (2):
- Misin02G489000
- Misin01G511700

MapMan bin: Protein homeostasis > ubiquitin-proteasome system > ubiquitin-fold protein deconjugation > RUB deconjugation > COP9 signalosome complex > component CSN1
Identifier: 19.2.3.3.1.1
Parent bin: Protein homeostasis > ubiquitin-proteasome system > ubiquitin-fold protein deconjugation > RUB deconjugation > COP9 signalosome complex
